Pyridoxal 5'-phosphate biosynthesis in Salirhabdus euzebyi

Class: Cofactor biosynthesis. Proteins placed by automatic annotation (unreviewed entries).

Member: pyridoxal 5'-phosphate synthase (glutamine hydrolyzing) (EC 4.3.3.6). Genes: pdxS (HNQ94_002893, A0A841Q7K3)
  aldehydo-D-ribose 5-phosphate + D-glyceraldehyde 3-phosphate + L-glutamine = pyridoxal 5'-phosphate + L-glutamate + phosphate + 3 H2O + H(+) [RHEA:31507]
Member: pyridoxal 5'-phosphate synthase (glutamine hydrolyzing) (EC 4.3.3.6); glutaminase (EC 3.5.1.2). Genes: pdxT (HNQ94_002892, A0A841Q7L2)
  aldehydo-D-ribose 5-phosphate + D-glyceraldehyde 3-phosphate + L-glutamine = pyridoxal 5'-phosphate + L-glutamate + phosphate + 3 H2O + H(+) [RHEA:31507]
  L-glutamine + H2O = L-glutamate + NH4(+) [RHEA:15889]
